Peroxisome - Corynebacterium renale
KEGG pathway crl04146
Organism: Corynebacterium renale (Prokaryotes > Bacteria > Actinomycetota > Corynebacterium)
Projected from a reference pathway through KEGG orthologs, so not all of it need apply to this organism.
Class: Cellular Processes > Transport and catabolism

Genes
NCTC7448_00134: acyl-CoA synthetase [K01897; EC 6.2.1.3]
fadD (NCTC7448_01128): long-chain-fatty-acid--CoA ligase [K01897; EC 6.2.1.3]
nudC (NCTC7448_01412): NADH pyrophosphatase [K03426; EC 3.6.1.22]
icd (NCTC7448_01336): isocitrate dehydrogenase [K00031; EC 1.1.1.42]
katA (NCTC7448_00989): catalase [K03781; EC 1.11.1.6]
sodA (NCTC7448_00682): manganese superoxide dismutase [K04564; EC 1.15.1.1]
